One subsystem of EMBL GEMs Thermus igniterrae ATCC 700962, a genome-scale metabolic model of Thermus igniterrae ATCC 700962: 7 reactions and 9 genes.
The model file names no subsystems; reactions are grouped by the subsystem or pathway that their identifiers have in BiGG, VMH, KEGG or MetaCyc, so a group may be only a fragment of its pathway.

reaction | equation | compartment | EC | gene rule | PMID
Acetate kinase | Acetate + ATP <-> Acetyl phosphate + ADP | cytosol | 2.7.2.15 | - | -
Acetyl-CoA synthetase | Acetate + ATP + CoA -> Acetyl-CoA + AMP + Diphosphate | cytosol | 6.2.1.1 | WP_018110787.1 or WP_018111268.1 or WP_018111269.1 or WP_018111270.1 | -
Acetaldehyde dehydrogenase (acetylating) | Acetaldehyde + CoA + NAD+ <-> Acetyl-CoA + H+ + NADH | cytosol | 1.2.1.10 | WP_018111976.1 | -
Alcohol dehydrogenase (ethanol) | Ethanol + NAD+ <-> Acetaldehyde + H+ + NADH | cytosol | 1.1.1.71 | WP_018111000.1 | -
Lactate racemase | L-Lactate <-> D-Lactate | cytosol | 5.1.2.1 | - | -
Sodium transport out via ABC system | ATP [cytosol] + H2O [cytosol] + Sodium [cytosol] -> ADP [cytosol] + H+ [cytosol] + Phosphate [cytosol] + Sodium [extracellular space] | several | 3.6.3.15, 3.6.3.7 | WP_018111376.1 and WP_018111912.1 | -
Pyruvate synthase | CoA + 2 Flavodoxin semi oxidized + Pyruvate -> Acetyl-CoA + CO2 + 2 Flavodoxin reduced + H+ | cytosol | - | WP_018112348.1 | -

Subsystem: Pyruvate metabolism